Organism: Fusarium kuroshium. Proteins placed by automatic annotation (unreviewed entries).

Sub-pathway: XMP from IMP
Step 1 of 1: IMP dehydrogenase (EC 1.1.1.205). Genes: CDV36_003205 (A0A3M2SHU8)
  IMP + NAD(+) + H2O = XMP + NADH + H(+) [RHEA:11708]

Pathway: XMP biosynthesis via de novo pathway (purine metabolism) in Fusarium kuroshium.
